Small-For-Size Syndrome
Mus musculus, Rat Genome Database disease ontology annotations

Any circumstance where there is postoperative liver failure or dysfunction in a patient who has had liver resection or partial or small graft liver transplantation.

Identifier: DOID:9007334
Parent terms: is a syndrome; is a Hepatic Insufficiency
Evidence codes: ISO sequence orthology

Genes annotated directly (3):
- Bad (BCL2-associated agonist of cell death): treatment, ISO PMID:22151301
- Il1b (interleukin 1 beta): treatment, ISO PMID:22955229
- Vegfa (vascular endothelial growth factor A): treatment, ISO PMID:22151301
